A KEGG organism pathway
Organism: Trueperella bialowiezensis (Prokaryotes > Bacteria > Actinomycetota > Trueperella)
Genes are placed on KEGG's reference pathway by orthology. The organism may not use every step.

Reaction sequence 1 (genes listed for only part of it):
(1) Pyruvate => (R)-2-Methylmalate. Reaction R07399. No gene is listed for this step.
(2) (R)-2-Methylmalate <=> 2-Methylmaleate. (R)-2-Methylmalate <=> 2-Methylmaleate + H2O (R03896, EC 4.2.1.35). Catalysed by 3-isopropylmalate/(R)-2-methylmalate dehydratase large subunit: leuC (NCTC13354_01754); 3-isopropylmalate/(R)-2-methylmalate dehydratase small subunit: leuD (NCTC13354_01755).
(3) 2-Methylmaleate <=> D-erythro-3-Methylmalate. 2-Methylmaleate + H2O <=> D-erythro-3-Methylmalate (R03898, EC 4.2.1.35). Catalysed by 3-isopropylmalate/(R)-2-methylmalate dehydratase large subunit: leuC; 3-isopropylmalate/(R)-2-methylmalate dehydratase small subunit: leuD.
(4) D-erythro-3-Methylmalate <=> 2-Oxobutanoate. 2-Oxobutanoate + CO2 + NADH + H+ <=> D-erythro-3-Methylmalate + NAD+ (R00994, EC 1.1.1.85). Catalysed by 3-isopropylmalate dehydrogenase: leuB (NCTC13354_00451).

Further reactions:
  Pyruvate => (S)-2-Acetolactate. (S)-2-Acetolactate + CO2 <=> 2 Pyruvate (R00226, EC 2.2.1.6). Catalysed by acetolactate synthase I/II/III large subunit: ilvB1 (NCTC13354_00455); acetolactate synthase I/III small subunit: ilvH (NCTC13354_00454).
  Itaconate <=> Itaconyl-CoA. ATP + Itaconate + CoA <=> ADP + Orthophosphate + Itaconyl-CoA (R02404, EC 6.2.1.5). Catalysed by succinyl-CoA synthetase alpha subunit: sucD (NCTC13354_00466); succinyl-CoA synthetase beta subunit: sucC (NCTC13354_00467).

This pathway is C5-Branched dibasic acid metabolism - Trueperella bialowiezensis.
KEGG pathway tbw00660
Class: Metabolism > Carbohydrate metabolism
